Insect hormone biosynthesis - Tetranychus urticae (two-spotted spider mite)
KEGG pathway tut00981
Organism: Tetranychus urticae (two-spotted spider mite) (Eukaryotes > Animals > other Arthropods > Chelicerates)
Derived from the reference map by orthology, which does not show that the pathway is active here.
Class: Metabolism > Metabolism of terpenoids and polyketides

Molting hormone biosynthesis, insects, 2,22,25-trideoxyecdysone => ecdysone => 20-hydroxyecdysone (module M01013, partly present)
(1) 2,22,25-Trideoxyecdysone => 2,22-Dideoxyecdysone. Reaction R08133. No gene is listed for this step.
(2) 2,22-Dideoxyecdysone => 2-Deoxyecdysone. 2,22-Dideoxyecdysone + Oxygen + 2 Reduced adrenal ferredoxin + 2 H+ <=> 2-Deoxyecdysone + 2 Oxidized adrenal ferredoxin + H2O (R08134, EC 1.14.15.44). Catalysed by 3-dehydro-2,22-dideoxyecdysone 22-hydroxylase: 107360358.
(3) 2-Deoxyecdysone <=> Ecdysone (R08135, EC 1.14.-.-). Catalysed by ecdysteroid 2-hydroxylase: sad (107361232).
(4) Ecdysone => 20-Hydroxyecdysone. Ecdysone + Reduced acceptor + Oxygen <=> 20-Hydroxyecdysone + Acceptor + H2O (R02374, EC 1.14.99.22). Catalysed by ecdysone 20-monooxygenase: 107372108.

Further reactions
  2-trans,6-trans-Farnesal => Farnesoic acid. 2-trans,6-trans-Farnesal + NAD+ + H2O <=> Farnesoic acid + NADH + H+ (R08146, EC 1.2.1.3). Catalysed by aldehyde dehydrogenase (NAD+): 107368540, 107368714, 107368752.
  Farnesoic acid => Methyl farnesoate. Farnesoic acid + S-Adenosyl-L-methionine <=> Methyl farnesoate + S-Adenosyl-L-homocysteine (R08147, EC 2.1.1.325). Catalysed by juvenile hormone-III synthase: 107365451, 107368442, 107364690.
  Juvenile hormone III acid => Juvenile hormone III. Juvenile hormone III acid + S-Adenosyl-L-methionine <=> Juvenile hormone III + S-Adenosyl-L-homocysteine (R08151, EC 2.1.1.325). Catalysed by juvenile hormone-III synthase: 107365451, 107368442, 107364690.
  Cholesterol => 7-Dehydrocholesterol. Cholesterol + Oxygen + NADH + H+ <=> 7-Dehydrocholesterol + NAD+ + 2 H2O (R11007, EC 1.14.19.21). Catalysed by cholesterol 7-desaturase: 107371675.
  7-Dehydrocholesterol <=> 14alpha-Hydroxy-5beta-cholest-7-ene-3,6-dione (R08132). Catalysed by cytochrome P450 family 307 subfamily A: 107363397.
  2,22-Dideoxy-3-dehydroecdysone => 3-Dehydro-2-deoxyecdysone. 2,22-Dideoxy-3-dehydroecdysone + Oxygen + 2 Reduced adrenal ferredoxin + 2 H+ <=> 3-Dehydro-2-deoxyecdysone + 2 Oxidized adrenal ferredoxin + H2O (R08138, EC 1.14.15.44). Catalysed by 3-dehydro-2,22-dideoxyecdysone 22-hydroxylase: 107360358.
  3-Dehydro-2-deoxyecdysone <=> 3-Dehydroecdysone (R08139, EC 1.14.-.-). Catalysed by ecdysteroid 2-hydroxylase: sad.
  Cholesterol => 7-Dehydrocholesterol. Cholesterol + Oxygen + NADPH + H+ <=> 7-Dehydrocholesterol + NADP+ + 2 H2O (R11008, EC 1.14.19.21). Catalysed by cholesterol 7-desaturase: 107371675.
